Organism: Oryza sativa Japonica Group
Source: MapMan bin assignment (MapMan store resource 541)

Genes assigned to this bin (4):
LOC_Os01g57954, LOC_Os04g16834, LOC_Os05g22716, p0c380|if1c_orysj

MapMan bin: Protein biosynthesis > organelle machinery > translation initiation > initiation factor (IF-1)
Identifier: 17.6.3.2
Parent bin: Protein biosynthesis > organelle machinery > translation initiation
